# SLITRK1
Organism: Bos taurus

Ligands in cell-cell communication lists:
1. PTPRD: listed by ConnectomeDB2025; inferred from the human pair; PMID 23345436
2. PTPRS: listed by ConnectomeDB2025; inferred from the human pair; PMID 23345436